Organism: Roseovarius halotolerans. Proteins placed by automatic annotation (unreviewed entries).

Sub-pathway: sn-glycerol 3-phosphate from glycerol
Step 1 of 1: glycerol kinase (EC 2.7.1.30). Genes: glpK (ROH8110_00164, A0A1X6Y6X4)
  glycerol + ATP = sn-glycerol 3-phosphate + ADP + H(+) [RHEA:21644]

Pathway: glycerol degradation via glycerol kinase pathway (polyol metabolism) in Roseovarius halotolerans.
